Pathway: Aminoacyl-tRNA biosynthesis - Torulaspora globosa
KEGG pathway tgb00970
Organism: Torulaspora globosa (Eukaryotes > Fungi > Ascomycetes > Saccharomycetes)
Derived from the reference map by orthology, which does not show that the pathway is active here.
Class: Genetic Information Processing > Translation

Reactions:
- L-Tyrosine => L-Tyrosyl-tRNA(Tyr). ATP + L-Tyrosine + tRNA(Tyr) <=> AMP + Diphosphate + L-Tyrosyl-tRNA(Tyr) (R02918, EC 6.1.1.1). Catalysed by tyrosyl-tRNA synthetase: HG536_0A06770, HG536_0E04470.
- L-Alanine => L-Alanyl-tRNA. ATP + L-Alanine + tRNA(Ala) <=> AMP + Diphosphate + L-Alanyl-tRNA (R03038, EC 6.1.1.7). Catalysed by alanyl-tRNA synthetase: HG536_0F04120.
- L-Arginine => L-Arginyl-tRNA(Arg). ATP + L-Arginine + tRNA(Arg) <=> AMP + Diphosphate + L-Arginyl-tRNA(Arg) (R03646, EC 6.1.1.19). Catalysed by arginyl-tRNA synthetase: HG536_0E00550.
- L-Asparagine => L-Asparaginyl-tRNA(Asn). ATP + L-Asparagine + tRNA(Asn) <=> AMP + Diphosphate + L-Asparaginyl-tRNA(Asn) (R03648, EC 6.1.1.22). Catalysed by asparaginyl-tRNA synthetase: HG536_0F02350, HG536_0G03610.
- L-Asparaginyl-tRNA(Asn) => L-Aspartyl-tRNA(Asn). L-Asparaginyl-tRNA(Asn) + L-Glutamate + Orthophosphate + ADP <=> L-Aspartyl-tRNA(Asn) + L-Glutamine + ATP + H2O (R04212, EC 6.3.5.6). Catalysed by aspartyl-tRNA(Asn)/glutamyl-tRNA(Gln) amidotransferase subunit A: HG536_0A00560; aspartyl-tRNA(Asn)/glutamyl-tRNA(Gln) amidotransferase subunit B: HG536_0B04600.
- L-Cysteine => L-Cysteinyl-tRNA(Cys). ATP + L-Cysteine + tRNA(Cys) <=> AMP + Diphosphate + L-Cysteinyl-tRNA(Cys) (R03650, EC 6.1.1.16). Catalysed by cysteinyl-tRNA synthetase: HG536_0B01330.
- L-Glutamine => Glutaminyl-tRNA. ATP + L-Glutamine + tRNA(Gln) <=> AMP + Diphosphate + Glutaminyl-tRNA (R03652, EC 6.1.1.18). Catalysed by glutaminyl-tRNA synthetase: HG536_0H04290.
- Glutaminyl-tRNA => L-Glutamyl-tRNA(Gln). Glutaminyl-tRNA + L-Glutamate + Orthophosphate + ADP <=> L-Glutamyl-tRNA(Gln) + L-Glutamine + ATP + H2O (R03905, EC 6.3.5.7). Catalysed by aspartyl-tRNA(Asn)/glutamyl-tRNA(Gln) amidotransferase subunit A: HG536_0A00560; aspartyl-tRNA(Asn)/glutamyl-tRNA(Gln) amidotransferase subunit B: HG536_0B04600; glutamyl-tRNA(Gln) amidotransferase subunit F: HG536_0C02530.
- Glycine => Glycyl-tRNA(Gly). ATP + Glycine + tRNA(Gly) <=> AMP + Diphosphate + Glycyl-tRNA(Gly) (R03654, EC 6.1.1.14). Catalysed by glycyl-tRNA synthetase: HG536_0G04810.
- L-Histidine => L-Histidyl-tRNA(His). ATP + L-Histidine + tRNA(His) <=> AMP + Diphosphate + L-Histidyl-tRNA(His) (R03655, EC 6.1.1.21). Catalysed by histidyl-tRNA synthetase: HG536_0B04140.
- L-Isoleucine => L-Isoleucyl-tRNA(Ile). ATP + L-Isoleucine + tRNA(Ile) <=> AMP + Diphosphate + L-Isoleucyl-tRNA(Ile) (R03656, EC 6.1.1.5). Catalysed by isoleucyl-tRNA synthetase: HG536_0B05730, HG536_0H01530.
- L-Leucine => L-Leucyl-tRNA. ATP + L-Leucine + tRNA(Leu) <=> AMP + Diphosphate + L-Leucyl-tRNA (R03657, EC 6.1.1.4). Catalysed by leucyl-tRNA synthetase: HG536_0A07840, HG536_0E01560.
- L-Lysine => L-Lysyl-tRNA. ATP + L-Lysine + tRNA(Lys) <=> AMP + Diphosphate + L-Lysyl-tRNA (R03658, EC 6.1.1.6). Catalysed by lysyl-tRNA synthetase, class II: HG536_0B02810, HG536_0C03440.
- L-Methionine => L-Methionyl-tRNA. ATP + L-Methionine + tRNA(Met) <=> AMP + Diphosphate + L-Methionyl-tRNA (R03659, EC 6.1.1.10). Catalysed by methionyl-tRNA synthetase: HG536_0A00640, HG536_0E04630.
- L-Methionyl-tRNA + 10-Formyltetrahydrofolate <=> Tetrahydrofolate + N-Formylmethionyl-tRNA (R03940, EC 2.1.2.9). Catalysed by methionyl-tRNA formyltransferase: HG536_0D04590.
- L-Phenylalanine => L-Phenylalanyl-tRNA(Phe). ATP + L-Phenylalanine + tRNA(Phe) <=> AMP + Diphosphate + L-Phenylalanyl-tRNA(Phe) (R03660, EC 6.1.1.20). Catalysed by phenylalanyl-tRNA synthetase alpha chain: HG536_0B02510, HG536_0B06490; phenylalanyl-tRNA synthetase beta chain: HG536_0B06690.
- L-Proline => L-Prolyl-tRNA(Pro). ATP + L-Proline + tRNA(Pro) <=> AMP + Diphosphate + L-Prolyl-tRNA(Pro) (R03661, EC 6.1.1.15). Catalysed by prolyl-tRNA synthetase: HG536_0B05440, HG536_0F02340.
- L-Serine => L-Seryl-tRNA(Ser). ATP + L-Serine + tRNA(Ser) <=> AMP + Diphosphate + L-Seryl-tRNA(Ser) (R03662, EC 6.1.1.11). Catalysed by seryl-tRNA synthetase: HG536_0A06200, HG536_0C03210.
- L-Threonine => L-Threonyl-tRNA(Thr). ATP + L-Threonine + tRNA(Thr) <=> AMP + Diphosphate + L-Threonyl-tRNA(Thr) (R03663, EC 6.1.1.3). Catalysed by threonyl-tRNA synthetase: HG536_0C05300, HG536_0C05600.
- L-Tryptophan => L-Tryptophanyl-tRNA(Trp). ATP + L-Tryptophan + tRNA(Trp) <=> AMP + Diphosphate + L-Tryptophanyl-tRNA(Trp) (R03664, EC 6.1.1.2). Catalysed by tryptophanyl-tRNA synthetase: HG536_0A06550, HG536_0G01980.
- L-Valine => L-Valyl-tRNA(Val). ATP + L-Valine + tRNA(Val) <=> AMP + Diphosphate + L-Valyl-tRNA(Val) (R03665, EC 6.1.1.9). Catalysed by valyl-tRNA synthetase: HG536_0G01630.
- L-Aspartate => L-Aspartyl-tRNA(Asp). tRNA(Asp) + L-Aspartate + ATP <=> L-Aspartyl-tRNA(Asp) + Diphosphate + AMP (R05577, EC 6.1.1.12). Catalysed by aspartyl-tRNA synthetase: HG536_0A06840; aspartyl-tRNA synthetase: HG536_0D03630.
- L-Glutamate => L-Glutamyl-tRNA(Glu). tRNA(Glu) + L-Glutamate + ATP <=> L-Glutamyl-tRNA(Glu) + Diphosphate + AMP (R05578, EC 6.1.1.17). Catalysed by glutamyl-tRNA synthetase: HG536_0D05990, HG536_0F03660.
- L-Serine => L-Seryl-tRNA(Sec). ATP + L-Serine + tRNA(Sec) <=> AMP + Diphosphate + L-Seryl-tRNA(Sec) (R08218, EC 6.1.1.11). Catalysed by seryl-tRNA synthetase: HG536_0A06200, HG536_0C03210.

Other genes on the map:
- HG536_0Atrna1A: tRNA-Ala [K14218]
- HG536_0Atrna2A: tRNA-Ala [K14218]
- HG536_0Ctrna3A: tRNA-Ala [K14218]
- HG536_0Dtrna4A: tRNA-Ala [K14218]
- HG536_0Dtrna5A: tRNA-Ala [K14218]
- HG536_0Dtrna6A: tRNA-Ala [K14218]
- HG536_0Ftrna7A: tRNA-Ala [K14218]
- HG536_0Ftrna8A: tRNA-Ala [K14218]
- HG536_0Ftrna9A: tRNA-Ala [K14218]
- HG536_0Gtrna11A: tRNA-Ala [K14218]
- HG536_0Gtrna12A: tRNA-Ala [K14218]
- HG536_0Htrna10A: tRNA-Ala [K14218]
- HG536_0Ctrna1R: tRNA-Arg [K14219]
- HG536_0Ctrna2R: tRNA-Arg [K14219]
- HG536_0Dtrna5R: tRNA-Arg [K14219]
- HG536_0Ftrna8R: tRNA-Arg [K14219]
- HG536_0Ftrna9R: tRNA-Arg [K14219]
- HG536_0Gtrna13R: tRNA-Arg [K14219]
- HG536_0Htrna11R: tRNA-Arg [K14219]
- HG536_0Htrna12R: tRNA-Arg [K14219]
- HG536_0Btrna1N: tRNA-Asn [K14220]
- HG536_0Btrna2N: tRNA-Asn [K14220]
- HG536_0Ctrna3N: tRNA-Asn [K14220]
- HG536_0Ctrna4N: tRNA-Asn [K14220]
- HG536_0Dtrna5N: tRNA-Asn [K14220]
- HG536_0Dtrna6N: tRNA-Asn [K14220]
- HG536_0Htrna7N: tRNA-Asn [K14220]
- HG536_0Ftrna8D: tRNA-Asp [K14221]
- HG536_0Dtrna2C: tRNA-Cys [K14222]
- HG536_0Ctrna1Q: tRNA-Gln [K14223]
- HG536_0Ctrna2Q: tRNA-Gln [K14223]
- HG536_0Ctrna3Q: tRNA-Gln [K14223]
- HG536_0Ctrna4Q: tRNA-Gln [K14223]
- HG536_0Ftrna5Q: tRNA-Gln [K14223]
- HG536_0Gtrna8Q: tRNA-Gln [K14223]
- HG536_0Htrna6Q: tRNA-Gln [K14223]
- HG536_0Htrna7Q: tRNA-Gln [K14223]
- HG536_0Atrna1E: tRNA-Glu [K14224]
- HG536_0Btrna2E: tRNA-Glu [K14224]
- HG536_0Btrna3E: tRNA-Glu [K14224]
- HG536_0Ctrna4E: tRNA-Glu [K14224]
- HG536_0Dtrna5E: tRNA-Glu [K14224]
- HG536_0Ftrna6E: tRNA-Glu [K14224]
- HG536_0Ftrna7E: tRNA-Glu [K14224]
- HG536_0Gtrna12E: tRNA-Glu [K14224]
- HG536_0Gtrna13E: tRNA-Glu [K14224]
- HG536_0Htrna10E: tRNA-Glu [K14224]
- HG536_0Htrna11E: tRNA-Glu [K14224]
- HG536_0Htrna8E: tRNA-Glu [K14224]
- HG536_0Htrna9E: tRNA-Glu [K14224]
- HG536_0Atrna1G: tRNA-Gly [K14225]
- HG536_0Atrna2G: tRNA-Gly [K14225]
- HG536_0Atrna3G: tRNA-Gly [K14225]
- HG536_0Btrna4G: tRNA-Gly [K14225]
- HG536_0Btrna5G: tRNA-Gly [K14225]
- HG536_0Btrna6G: tRNA-Gly [K14225]
- HG536_0Ctrna8G: tRNA-Gly [K14225]
- HG536_0Dtrna9G: tRNA-Gly [K14225]
- HG536_0Etrna10G: tRNA-Gly [K14225]
- HG536_0Etrna11G: tRNA-Gly [K14225]
- HG536_0Ftrna12G: tRNA-Gly [K14225]
- HG536_0Ftrna13G: tRNA-Gly [K14225]
- HG536_0Ftrna14G: tRNA-Gly [K14225]
- HG536_0Gtrna15G: tRNA-Gly [K14225]
- HG536_0Gtrna16G: tRNA-Gly [K14225]
- HG536_0Dtrna2H: tRNA-His [K14226]
- HG536_0Dtrna3H: tRNA-His [K14226]
- HG536_0Atrna1I: tRNA-Ile [K14227]
- HG536_0Atrna2I: tRNA-Ile [K14227]
- HG536_0Ctrna3I: tRNA-Ile [K14227]
- HG536_0Ctrna4I: tRNA-Ile [K14227]
- HG536_0Dtrna5I: tRNA-Ile [K14227]
- HG536_0Dtrna6I: tRNA-Ile [K14227]
- HG536_0Etrna7I: tRNA-Ile [K14227]
- HG536_0Ftrna8I: tRNA-Ile [K14227]
- HG536_0Htrna9I: tRNA-Ile [K14227]
- HG536_0Atrna1L: tRNA-Leu [K14228]
- HG536_0Btrna2L: tRNA-Leu [K14228]
- HG536_0Btrna3L: tRNA-Leu [K14228]
- HG536_0Ctrna4L: tRNA-Leu [K14228]
- HG536_0Ctrna5L: tRNA-Leu [K14228]
- HG536_0Ctrna6L: tRNA-Leu [K14228]
- HG536_0Ctrna7L: tRNA-Leu [K14228]
- HG536_0Ctrna8L: tRNA-Leu [K14228]
- HG536_0Ctrna9L: tRNA-Leu [K14228]
- HG536_0Dtrna10L: tRNA-Leu [K14228]
- HG536_0Dtrna11L: tRNA-Leu [K14228]
- HG536_0Etrna12L: tRNA-Leu [K14228]
- HG536_0Etrna13L: tRNA-Leu [K14228]
- HG536_0Ftrna14L: tRNA-Leu [K14228]
- HG536_0Gtrna15L: tRNA-Leu [K14228]
- HG536_0Gtrna16L: tRNA-Leu [K14228]
- HG536_0Ctrna5K: tRNA-Lys [K14229]
- HG536_0Dtrna7K: tRNA-Lys [K14229]
- HG536_0Atrna1M: tRNA-Met [K14230]
- HG536_0Atrna2M: tRNA-Met [K14230]
- HG536_0Etrna3M: tRNA-Met [K14230]
- HG536_0Etrna4M: tRNA-Met [K14230]
- HG536_0Ftrna5M: tRNA-Met [K14230]
- HG536_0Gtrna6M: tRNA-Met [K14230]
- HG536_0Gtrna7M: tRNA-Met [K14230]
- HG536_0Btrna1F: tRNA-Phe [K14231]
- HG536_0Btrna2F: tRNA-Phe [K14231]
- HG536_0Dtrna3F: tRNA-Phe [K14231]
- HG536_0Dtrna4F: tRNA-Phe [K14231]
- HG536_0Etrna5F: tRNA-Phe [K14231]
- HG536_0Gtrna6F: tRNA-Phe [K14231]
- HG536_0Ctrna1P: tRNA-Pro [K14232]
- HG536_0Dtrna2P: tRNA-Pro [K14232]
- HG536_0Dtrna3P: tRNA-Pro [K14232]
- HG536_0Etrna4P: tRNA-Pro [K14232]
- HG536_0Gtrna7P: tRNA-Pro [K14232]
- HG536_0Gtrna8P: tRNA-Pro [K14232]
- HG536_0Htrna5P: tRNA-Pro [K14232]
- HG536_0Htrna6P: tRNA-Pro [K14232]
- HG536_0Atrna1S: tRNA-Ser [K14233]
- HG536_0Atrna2S: tRNA-Ser [K14233]
- HG536_0Atrna3S: tRNA-Ser [K14233]
- HG536_0Btrna4S: tRNA-Ser [K14233]
- HG536_0Btrna5S: tRNA-Ser [K14233]
- HG536_0Ctrna6S: tRNA-Ser [K14233]
- HG536_0Ctrna7S: tRNA-Ser [K14233]
- HG536_0Etrna10S: tRNA-Ser [K14233]
- HG536_0Etrna8S: tRNA-Ser [K14233]
- HG536_0Etrna9S: tRNA-Ser [K14233]
- HG536_0Ftrna11S: tRNA-Ser [K14233]
- HG536_0Ftrna12S: tRNA-Ser [K14233]
- HG536_0Gtrna13S: tRNA-Ser [K14233]
- HG536_0Atrna1T: tRNA-Thr [K14234]
- HG536_0Btrna2T: tRNA-Thr [K14234]
- HG536_0Btrna3T: tRNA-Thr [K14234]
- HG536_0Dtrna4T: tRNA-Thr [K14234]
- HG536_0Ftrna5T: tRNA-Thr [K14234]
- HG536_0Ftrna6T: tRNA-Thr [K14234]
- HG536_0Gtrna10T: tRNA-Thr [K14234]
- HG536_0Gtrna8T: tRNA-Thr [K14234]
- HG536_0Gtrna9T: tRNA-Thr [K14234]
- HG536_0Htrna7T: tRNA-Thr [K14234]
- HG536_0Etrna1W: tRNA-Trp [K14235]
- HG536_0Ftrna2W: tRNA-Trp [K14235]
- HG536_0Gtrna4W: tRNA-Trp [K14235]
- HG536_0Htrna3W: tRNA-Trp [K14235]
- HG536_0Ftrna2Y: tRNA-Tyr [K14236]
- HG536_0Htrna4Y: tRNA-Tyr [K14236]
- HG536_0Atrna1V: tRNA-Val [K14237]
- HG536_0Atrna2V: tRNA-Val [K14237]
- HG536_0Atrna3V: tRNA-Val [K14237]
- HG536_0Atrna4V: tRNA-Val [K14237]
- HG536_0Btrna5V: tRNA-Val [K14237]
- HG536_0Ctrna6V: tRNA-Val [K14237]
- HG536_0Dtrna7V: tRNA-Val [K14237]
- HG536_0Dtrna8V: tRNA-Val [K14237]
- HG536_0Etrna9V: tRNA-Val [K14237]
- HG536_0Ftrna10V: tRNA-Val [K14237]
- HG536_0Gtrna14V: tRNA-Val [K14237]
- HG536_0Htrna11V: tRNA-Val [K14237]
- HG536_0Htrna12V: tRNA-Val [K14237]
- HG536_0Htrna13V: tRNA-Val [K14237]
